One subsystem of EMBL GEMs Actinomyces slackii ATCC 49928, a genome-scale metabolic model of Actinomyces slackii ATCC 49928: 92 reactions and 73 genes.
The model file names no subsystems; reactions are grouped by the subsystem or pathway that their identifiers have in BiGG, VMH, KEGG or MetaCyc, so a group may be only a fragment of its pathway.

- Chorismate + L-Glutamine -> 4-amino-4-deoxychorismate + L-Glutamate in the cytosol. 4-amino-4-deoxychorismate synthase (EC 2.6.1.85), no gene assigned.
- 4-amino-4-deoxychorismate -> 4-Aminobenzoate + H+ + Pyruvate in the cytosol. 4-aminobenzoate synthase (EC 4.1.3.38), encoded by WP_026427475.1.
- 4-Aminobenzoate + 6-hydroxymethyl-dihydropterin pyrophosphate -> Dihydropteroate + Diphosphate in the cytosol. Dihydropteroate synthase (EC 2.5.1.15), encoded by WP_084501222.1.
- ATP + Dihydropteroate + L-Glutamate -> ADP + 7,8-Dihydrofolate + H+ + Phosphate in the cytosol. Dihydrofolate synthase (EC 6.3.2.17), encoded by WP_026427943.1.
- 7,8-Dihydrofolate + H+ + Nicotinamide adenine dinucleotide phosphate - reduced <-> Nicotinamide adenine dinucleotide phosphate + 5,6,7,8-Tetrahydrofolate in the cytosol. Dihydrofolate reductase (EC 1.5.1.3), encoded by WP_026426928.1.
- Glyceraldehyde 3-phosphate + H+ + Pyruvate -> CO2 + 1-deoxy-D-xylulose 5-phosphate in the cytosol. 1-deoxy-D-xylulose 5-phosphate synthase (EC 2.2.1.7), encoded by WP_084500973.1.
- 1-deoxy-D-xylulose 5-phosphate + H+ + Nicotinamide adenine dinucleotide phosphate - reduced -> 2-C-methyl-D-erythritol 4-phosphate + Nicotinamide adenine dinucleotide phosphate in the cytosol. 1-deoxy-D-xylulose reductoisomerase (EC 1.1.1.267), encoded by WP_026426603.1.
- 2-C-methyl-D-erythritol 4-phosphate + CTP + H+ -> 4-(cytidine 5'-diphospho)-2-C-methyl-D-erythritol + Diphosphate in the cytosol. 2-C-methyl-D-erythritol 4-phosphate cytidylyltransferase (EC 2.7.7.60), encoded by WP_051280971.1.
- 4-(cytidine 5'-diphospho)-2-C-methyl-D-erythritol + ATP -> 2-phospho-4-(cytidine 5'-diphospho)-2-C-methyl-D-erythritol + ADP + H+ in the cytosol. 4-(cytidine 5'-diphospho)-2-C-methyl-D-erythritol kinase (EC 2.7.1.148), encoded by WP_026426700.1.
- 2-phospho-4-(cytidine 5'-diphospho)-2-C-methyl-D-erythritol -> 2-C-methyl-D-erythritol 2,4-cyclodiphosphate + CMP in the cytosol. 2-C-methyl-D-erythritol 2,4-cyclodiphosphate synthase (EC 4.6.1.12), encoded by WP_051281423.1.
- 2-C-methyl-D-erythritol 2,4-cyclodiphosphate + Nicotinamide adenine dinucleotide - reduced -> 1-hydroxy-2-methyl-2-(E)-butenyl 4-diphosphate + H2O + Nicotinamide adenine dinucleotide in the cytosol. 2C-methyl-D-erythritol 2,4 cyclodiphosphate dehydratase, encoded by WP_026426605.1.
- H+ + 1-hydroxy-2-methyl-2-(E)-butenyl 4-diphosphate + Nicotinamide adenine dinucleotide - reduced -> Dimethylallyl diphosphate + H2O + Nicotinamide adenine dinucleotide in the cytosol. 1-hydroxy-2-methyl-2-(E)-butenyl 4-diphosphate reductase (dmpp) (EC 1.17.1.2), encoded by WP_026427778.1 or WP_084501119.1.
- Dimethylallyl diphosphate + Isopentenyl diphosphate -> Geranyl diphosphate + Diphosphate in the cytosol. Dimethylallyltranstransferase (EC 2.5.1.1), encoded by WP_026426472.1 or WP_034515446.1.
- Geranyl diphosphate + Isopentenyl diphosphate -> Farnesyl diphosphate + Diphosphate in the cytosol. Geranyltranstransferase (EC 2.5.1.10), encoded by WP_026426472.1 or WP_026427912.1.
- Farnesyl diphosphate + H2O + Protoheme -> Heme O + Diphosphate in the cytosol. Heme O synthase (EC 2.5.1.-), no gene assigned.
- Farnesyl diphosphate + 5 Isopentenyl diphosphate -> All-trans-Octaprenyl diphosphate + 5 Diphosphate in the cytosol. Octaprenyl pyrophosphate synthase (EC 2.5.1.90), encoded by WP_026426472.1.
- 1,4-Dihydroxy-2-naphthoate + All-trans-Octaprenyl diphosphate -> 2-Demethylmenaquinone 8 + CO2 + H+ + Diphosphate in the cytosol. 1,4-dihydroxy-2-naphthoate octaprenyltransferase, encoded by WP_026426451.1.
- Isopentenyl diphosphate <-> Dimethylallyl diphosphate in the cytosol. Isopentenyl-diphosphate D-isomerase (EC 5.3.3.2), encoded by WP_034514755.1.
- H+ + 1-hydroxy-2-methyl-2-(E)-butenyl 4-diphosphate + Nicotinamide adenine dinucleotide - reduced -> H2O + Isopentenyl diphosphate + Nicotinamide adenine dinucleotide in the cytosol. 1-hydroxy-2-methyl-2-(E)-butenyl 4-diphosphate reductase (ipdp) (EC 1.17.1.2), encoded by WP_026427778.1 or WP_084501119.1.
- 1-deoxy-D-xylulose 5-phosphate + Nicotinamide adenine dinucleotide + O-Phospho-4-hydroxy-L-threonine -> CO2 + H+ + 2 H2O + Nicotinamide adenine dinucleotide - reduced + Pyridoxine 5'-phosphate + Phosphate in the cytosol. Pyridoxine 5'-phosphate synthase, no gene assigned.
- O2 + Pyridoxine 5'-phosphate -> Hydrogen peroxide + Pyridoxal 5'-phosphate in the cytosol. Pyridoxine 5'-phosphate oxidase (EC 1.4.3.5), no gene assigned.
- H2O + Pyridoxal 5'-phosphate -> Phosphate + Pyridoxal in the cytosol. Pyridoxal 5-phosphate phosphatase (EC 3.1.3.74), encoded by WP_026427199.1 or WP_034515031.1 or WP_084501210.1.
- ATP + Pyridoxal -> ADP + H+ + Pyridoxal 5'-phosphate in the cytosol. Pyridoxal kinase (EC 2.7.1.35), no gene assigned.
- H2O + Pyridoxine 5'-phosphate -> Phosphate + Pyridoxine in the cytosol. Pyridoxine 5-phosphate phosphatase (EC 3.1.3.74), encoded by WP_026427199.1 or WP_034515031.1.
- ATP + L-Glutamate + TRNA (Glu) -> AMP + L-Glutamyl-tRNA(Glu) + Diphosphate in the cytosol. Glutamyl-tRNA synthetase (EC 6.1.1.24), no gene assigned.
- L-Glutamyl-tRNA(Glu) + H+ + Nicotinamide adenine dinucleotide phosphate - reduced -> L-Glutamate 1-semialdehyde + Nicotinamide adenine dinucleotide phosphate + TRNA (Glu) in the cytosol. Glutamyl-tRNA reductase (EC 1.2.1.70), encoded by WP_034515051.1.
- L-Glutamate 1-semialdehyde <-> 5-Amino-4-oxopentanoate in the cytosol. Glutamate-1-semialdehyde aminotransferase (EC 5.4.3.8), encoded by WP_026427133.1 or WP_084500440.1.
- 2 5-Amino-4-oxopentanoate -> H+ + 2 H2O + Porphobilinogen in the cytosol. Porphobilinogen synthase (EC 4.2.1.24), encoded by WP_034515052.1.
- H2O + 4 Porphobilinogen -> Hydroxymethylbilane + 4 Ammonium in the cytosol. Hydroxymethylbilane synthase (EC 4.3.1.8), encoded by WP_026427285.1.
- Hydroxymethylbilane -> H2O + Uroporphyrinogen III in the cytosol. Uroporphyrinogen-III synthase (EC 4.2.1.75), encoded by WP_084500886.1.
- 2 S-Adenosyl-L-methionine + Uroporphyrinogen III -> 2 S-Adenosyl-L-homocysteine + Dihydrosirohydrochlorin + H+ in the cytosol. Uroporphyrinogen methyltransferase (EC 2.1.1.107), encoded by WP_084500650.1.
- Dihydrosirohydrochlorin + Nicotinamide adenine dinucleotide -> H+ + Nicotinamide adenine dinucleotide - reduced + Sirohydrochlorin in the cytosol. Sirohydrochlorin dehydrogenase (NAD) (EC 1.3.1.76), encoded by WP_084500650.1.
- Fe2+ + Sirohydrochlorin -> 3 H+ + Siroheme in the cytosol. Sirohydrochlorin ferrochelatase (EC 4.99.1.4), encoded by WP_084500650.1.
- Dihydrosirohydrochlorin + Nicotinamide adenine dinucleotide -> H+ + Nicotinamide adenine dinucleotide - reduced + Sirohydrochlorin 2 in the cytosol. SHCHD3, encoded by WP_084500650.1.
- 4 H+ + Uroporphyrinogen III -> 4 CO2 + Coproporphyrinogen III in the cytosol. Uroporphyrinogen decarboxylase (uroporphyrinogen III) (EC 4.1.1.37), encoded by WP_084500882.1.
- Coproporphyrinogen III + 2 H+ + O2 -> 2 CO2 + 2 H2O + Protoporphyrinogen IX in the cytosol. Coproporphyrinogen oxidase (O2 required) (EC 1.3.3.3), encoded by WP_034515429.1.
- 1.5 O2 + Protoporphyrinogen IX -> 3 H2O + Protoporphyrin in the cytosol. Protoporphyrinogen oxidase (aerobic) (EC 1.3.3.4), encoded by WP_026427076.1 or WP_026427299.1 or WP_084500884.1.
- Fe2+ + Protoporphyrin -> 2 H+ + Protoheme in the cytosol. Ferrochelatase (EC 4.99.1.1), encoded by WP_034515050.1.
- 3 Fumarate + Protoporphyrinogen IX -> Protoporphyrin + 3 Succinate in the cytosol. Protoporphyrinogen oxidase (anaerobic) (EC 1.3.3.4), encoded by WP_026427299.1.
- L-Glutamate + 2-Oxo-3-hydroxy-4-phosphobutanoate <-> 2-Oxoglutarate + O-Phospho-4-hydroxy-L-threonine in the cytosol. O-Phospho-4-hydroxy-L-threonine:2-oxoglutarate aminotransferase (EC 2.6.1.52), encoded by WP_026426236.1.
- 2-Oxoglutarate + H+ + Thiamine diphosphate -> CO2 + Succinate semialdehyde-thiamin diphosphate anion in the cytosol. 2-oxoglutarate decarboxylase (EC 4.1.1.71), encoded by WP_034514708.1.
- Isochorismate + Succinate semialdehyde-thiamin diphosphate anion -> 2-Succinyl-6-hydroxy-2,4-cyclohexadiene-1-carboxylate + Pyruvate + Thiamine diphosphate in the cytosol. 2-succinyl-6-hydroxy-2,4-cyclohexadiene 1-carboxylate synthase, encoded by WP_034514708.1.
- 2-Succinyl-6-hydroxy-2,4-cyclohexadiene-1-carboxylate -> H2O + O-Succinylbenzoate in the cytosol. O-succinylbenzoate-CoA synthase (EC 4.2.1.113), encoded by WP_026426454.1.
- ATP + Coenzyme A + O-Succinylbenzoate -> AMP + Diphosphate + O-Succinylbenzoyl-CoA in the cytosol. O-succinylbenzoate-CoA ligase (EC 6.2.1.26), encoded by WP_026426450.1.
- O-Succinylbenzoyl-CoA -> Coenzyme A + 1,4-Dihydroxy-2-naphthoate in the cytosol. Naphthoate synthase (EC 4.1.3.36), encoded by WP_034514696.1.
- H2O + Thiamine diphosphate -> H+ + Phosphate + Thiamin monophosphate in the cytosol. Thiamin pyrophosphatase (EC 3.6.1.15), encoded by WP_026426247.1.
- ATP + Thiamin monophosphate -> ADP + Thiamine diphosphate in the cytosol. Thiamine-phosphate kinase (EC 2.7.4.16), encoded by WP_026427602.1.
- 2 H2O + Thiamine diphosphate -> H+ + 2 Phosphate + Thiamin in the cytosol. Acidphosphatase (EC 3.1.3.2), no gene assigned.
- 2-Demethylmenaquinol 8 + S-Adenosyl-L-methionine -> S-Adenosyl-L-homocysteine + H+ + Menaquinol 8 in the cytosol. S-adenosylmethione:2-demthylmenaquinole methyltransferase (menaquinone 8) (EC 2.1.1.163), encoded by WP_051281186.1.
- D-Ribulose 5-phosphate -> 3,4-dihydroxy-2-butanone 4-phosphate + Formate + H+ in the cytosol. 3,4-Dihydroxy-2-butanone-4-phosphate synthase (EC 4.1.99.12), encoded by WP_051281056.1.
- 4-(1-D-Ribitylamino)-5-aminouracil + 3,4-dihydroxy-2-butanone 4-phosphate -> 6,7-Dimethyl-8-(1-D-ribityl)lumazine + 2 H2O + Phosphate in the cytosol. Riboflavin synthase (EC 2.5.1.78), no gene assigned.
- 2 6,7-Dimethyl-8-(1-D-ribityl)lumazine -> 4-(1-D-Ribitylamino)-5-aminouracil + Riboflavin in the cytosol. Riboflavin synthase (EC 2.5.1.9), no gene assigned.
- ATP + Riboflavin -> ADP + FMN + H+ in the cytosol. Riboflavin kinase (EC 2.7.1.26), encoded by WP_026426625.1 or WP_084501076.1.
- ATP + FMN + H+ -> Flavin adenine dinucleotide oxidized + Diphosphate in the cytosol. FMN adenylyltransferase (EC 2.7.7.2), encoded by WP_026426625.1.
- FMN + H+ + Nicotinamide adenine dinucleotide - reduced -> Reduced FMN + Nicotinamide adenine dinucleotide in the cytosol. FMN reductase (EC 1.5.1.42), encoded by WP_026427029.1 or WP_026427906.1 or WP_084500820.1.
- FMN + H+ + Nicotinamide adenine dinucleotide phosphate - reduced -> Reduced FMN + Nicotinamide adenine dinucleotide phosphate in the cytosol. FMN reductase (EC 1.5.1.39), encoded by WP_026427906.1 or WP_084500820.1.
- D-Erythrose 4-phosphate + H2O + Nicotinamide adenine dinucleotide <-> 4-Phospho-D-erythronate + 2 H+ + Nicotinamide adenine dinucleotide - reduced in the cytosol. Erythrose 4-phosphate dehydrogenase (EC 1.2.1.72), encoded by WP_026427191.1.
- 4-Phospho-D-erythronate + Nicotinamide adenine dinucleotide <-> H+ + Nicotinamide adenine dinucleotide - reduced + 2-Oxo-3-hydroxy-4-phosphobutanoate in the cytosol. Erythronate 4-phosphate (4per) dehydrogenase (EC 1.1.1.290), no gene assigned.
- Flavin adenine dinucleotide oxidized + H+ + Nicotinamide adenine dinucleotide - reduced -> Flavin adenine dinucleotide reduced + Nicotinamide adenine dinucleotide in the cytosol. FAD reductase (EC 1.5.1.45), encoded by WP_034514758.1.
- Oxidized glutathione + H+ + Nicotinamide adenine dinucleotide phosphate - reduced <-> 2 Reduced glutathione + Nicotinamide adenine dinucleotide phosphate in the cytosol. Glutathione oxidoreductase (EC 1.8.1.7), encoded by WP_026427738.1.
- GTP + H2O -> 2-Amino-4-hydroxy-6-(erythro-1,2,3-trihydroxypropyl)dihydropteridine triphosphate + Formate + H+ in the cytosol. GTP cyclohydrolase I (EC 3.5.4.16), encoded by WP_026428189.1.
- 2-Amino-4-hydroxy-6-(erythro-1,2,3-trihydroxypropyl)dihydropteridine triphosphate + H2O -> Dihydroneopterin monophosphate + H+ + Diphosphate in the cytosol. Dihydroneopterin triphosphate pyrophosphatase (EC 3.6.1.67), encoded by WP_026426387.1 or WP_026426667.1 or WP_051281143.1.
- Dihydroneopterin monophosphate + H2O -> Dihydroneopterin + Phosphate in the cytosol. Dihydroneopterin monophosphate dephosphorylase (EC 3.6.1.-), encoded by WP_026426667.1.
- Dihydroneopterin <-> 6-hydroxymethyl dihydropterin + Glycolaldehyde in the cytosol. Dihydroneopterin aldolase reversible (EC 4.1.2.25), no gene assigned.
- 6-hydroxymethyl dihydropterin + ATP -> 6-hydroxymethyl-dihydropterin pyrophosphate + AMP + H+ in the cytosol. 6-hydroxymethyl-dihydropterin pyrophosphokinase (EC 2.7.6.3), no gene assigned.
- GTP + 3 H2O -> 2,5-Diamino-6-(ribosylamino)-4-(3H)-pyrimidinone 5'-phosphate + Formate + 2 H+ + Diphosphate in the cytosol. GTP cyclohydrolase II (25drapp) (EC 3.5.4.25), encoded by WP_051281056.1.
- 2,5-Diamino-6-(ribosylamino)-4-(3H)-pyrimidinone 5'-phosphate + H+ + H2O -> 5-Amino-6-(5'-phosphoribosylamino)uracil + Ammonium in the cytosol. Diaminohydroxyphosphoribosylaminopryrimidine deaminase (25drapp) (EC 3.5.4.26), encoded by WP_051281055.1.
- 5-Amino-6-(5'-phosphoribosylamino)uracil + H+ + Nicotinamide adenine dinucleotide phosphate - reduced -> 5-Amino-6-(5'-phosphoribitylamino)uracil + Nicotinamide adenine dinucleotide phosphate in the cytosol. 5-amino-6-(5-phosphoribosylamino)uracil reductase (EC 1.1.1.193), encoded by WP_051281055.1.
- 5-Amino-6-(5'-phosphoribitylamino)uracil + H2O -> 4-(1-D-Ribitylamino)-5-aminouracil + Phosphate in the cytosol. Pyrimidine phosphatase (EC 3.1.3.-), no gene assigned.
- ATP + GTP -> AMP + Guanosine 3'-diphosphate 5'-triphosphate + H+ in the cytosol. GTP diphosphokinase (EC 2.7.6.5), encoded by WP_026427492.1.
- Guanosine 3'-diphosphate 5'-triphosphate + H2O -> H+ + Phosphate + Guanosine 3',5'-bis(diphosphate) in the cytosol. Guanosine-5'-triphosphate,3'-diphosphate diphosphatase (EC 3.6.1.40), encoded by WP_034515535.1.
- H2O + Guanosine 3',5'-bis(diphosphate) -> GDP + Diphosphate in the cytosol. Guanosine-3',5'-bis(diphosphate) 3'-diphosphatase (EC 3.1.7.2), no gene assigned.
- 4-Methyl-5-(2-hydroxyethyl)-thiazole + ATP -> 4-Methyl-5-(2-phosphoethyl)-thiazole + ADP + H+ in the cytosol. Hydroxyethylthiazole kinase (EC 2.7.1.50), encoded by WP_034514758.1.
- 2-Methyl-4-amino-5-hydroxymethylpyrimidine diphosphate + 4-Methyl-5-(2-phosphoethyl)-thiazole + H+ -> Diphosphate + Thiamin monophosphate in the cytosol. Thiamine-phosphate diphosphorylase (EC 2.5.1.3), encoded by WP_034514772.1.
- 4-Amino-5-hydroxymethyl-2-methylpyrimidine + ATP -> 4-Amino-2-methyl-5-phosphomethylpyrimidine + ADP + H+ in the cytosol. Hydroxymethylpyrimidine kinase (ATP) (EC 2.7.1.49), encoded by WP_026426350.1 or WP_034514772.1.
- 4-Amino-2-methyl-5-phosphomethylpyrimidine + ATP -> 2-Methyl-4-amino-5-hydroxymethylpyrimidine diphosphate + ADP in the cytosol. Phosphomethylpyrimidine kinase (EC 2.7.4.7), encoded by WP_026426350.1 or WP_034514772.1.
- 2-Methyl-4-amino-5-hydroxymethylpyrimidine diphosphate + H2O -> 4-Amino-2-methyl-5-phosphomethylpyrimidine + H+ + Phosphate in the cytosol. 2-Methyl-4-amino-5-hydroxymethylpyrimidine diphosphatase, encoded by WP_026426247.1 or WP_026427199.1.
- Chorismate <-> Isochorismate in the cytosol. Isochorismate synthase (EC 5.4.4.2), encoded by WP_084500565.1.
- 3-Methyl-2-oxobutanoate + H2O + 5,10-Methylenetetrahydrofolate -> 2-Dehydropantoate + 5,6,7,8-Tetrahydrofolate in the cytosol. 3-methyl-2-oxobutanoate hydroxymethyltransferase (EC 2.1.2.11), encoded by WP_026427533.1.
- 2-Dehydropantoate + H+ + Nicotinamide adenine dinucleotide phosphate - reduced -> Nicotinamide adenine dinucleotide phosphate + (R)-Pantoate in the cytosol. 2-dehydropantoate 2-reductase (EC 1.1.1.169), encoded by WP_026428129.1.
- Beta-Alanine + ATP + (R)-Pantoate -> AMP + H+ + (R)-Pantothenate + Diphosphate in the cytosol. Pantothenate synthase (EC 6.3.2.1), encoded by WP_026427181.1 or WP_084501226.1.
- ATP + (R)-Pantothenate -> D-4'-Phosphopantothenate + ADP + H+ in the cytosol. Pantothenate kinase (EC 2.7.1.33), encoded by WP_084501166.1.
- D-4'-Phosphopantothenate + CTP + L-Cysteine -> N-((R)-4-Phosphopantothenoyl)-L-cysteine + CMP + H+ + Diphosphate in the cytosol. Phosphopantothenate-cysteine ligase (EC 6.3.2.5), encoded by WP_034515200.1.
- N-((R)-4-Phosphopantothenoyl)-L-cysteine + H+ -> CO2 + Pantetheine 4'-phosphate in the cytosol. Phosphopantothenoylcysteine decarboxylase (EC 4.1.1.36), encoded by WP_034515200.1.
- ATP + H+ + Pantetheine 4'-phosphate -> Dephospho-CoA + Diphosphate in the cytosol. Pantetheine-phosphate adenylyltransferase (EC 2.7.7.3), encoded by WP_026427608.1.
- ATP + Dephospho-CoA -> ADP + Coenzyme A + H+ in the cytosol. Dephospho-CoA kinase (EC 2.7.1.24), encoded by WP_034515484.1.
- H2O + Nicotinamide adenine dinucleotide -> AMP + 2 H+ + NMN in the cytosol. NAD diphosphatase (EC 3.6.1.9), encoded by WP_026428211.1 or WP_034514861.1.
- ATP + Nicotinamide adenine dinucleotide -> ADP + H+ + Nicotinamide adenine dinucleotide phosphate in the cytosol. NAD kinase (EC 2.7.1.23), encoded by WP_051281353.1.
- H2O + Nicotinamide -> Nicotinate + Ammonium in the cytosol. Nicotinamidase (EC 3.5.1.19), encoded by WP_084500628.1.
- ATP + N Ribosylnicotinamide C11H15N2O5 -> ADP + H+ + NMN in the cytosol. Ribosylnicotinamide kinase (EC 2.7.1.22), encoded by WP_084500588.1.
- H2O + Pyridoxamine 5'-phosphate -> Phosphate + Pyridoxamine in the cytosol. Hypothetical enyme (EC 3.1.3.74), encoded by WP_034515031.1.
- ATP + Pyridoxamine -> ADP + H+ + Pyridoxamine 5'-phosphate in the cytosol. Pyridoxamine kinase (EC 2.7.1.35), no gene assigned.

Subsystem: Cofactor and Prosthetic Group Biosynthesis